Organism: Novosphingobium lindaniclasticum LE124. Proteins placed by automatic annotation (unreviewed entries).

Member: glycerol-3-phosphate dehydrogenase [NAD(P)(+)] (EC 1.1.1.94); glycerol-3-phosphate dehydrogenase (NAD(+)) (EC 1.1.1.8). Genes: gpsA (L284_06805, T0J199)
  sn-glycerol 3-phosphate + NAD(+) = dihydroxyacetone phosphate + NADH + H(+) [RHEA:11092]
  sn-glycerol 3-phosphate + NADP(+) = dihydroxyacetone phosphate + NADPH + H(+) [RHEA:11096]

Pathway: glycerophospholipid metabolism (membrane lipid metabolism) in Novosphingobium lindaniclasticum LE124.
